Reproductive structure development

Organism: Oryza sativa Indica Group
Source: Plant Reactome R-OSI-9031669; GO: reproductive structure development (GO:0048608)

Inferred computationally, by protein orthology, from the curated rice pathway; names of forms and residue numbers follow that pathway's proteins.

Parent pathway: Growth and developmental processes
Sub-pathways:
- Reproductive meristem phase change
- Flower development
- Inflorescence development
- Anther and pollen development
- Seed development

Members (sub-pathways included) (182): AP2-2, ARF23, BGIOSGA000639, BGIOSGA000812, BGIOSGA000900, BGIOSGA001046, BGIOSGA001314, BGIOSGA001977, BGIOSGA002161, BGIOSGA002172, BGIOSGA002179, BGIOSGA002246, BGIOSGA002689, BGIOSGA002927, BGIOSGA002981, BGIOSGA003067, BGIOSGA004027, BGIOSGA004052, BGIOSGA004096, BGIOSGA004246, BGIOSGA004829, BGIOSGA005055, BGIOSGA005099, BGIOSGA005360, BGIOSGA005530, BGIOSGA005631, BGIOSGA005635, BGIOSGA005697, BGIOSGA005785, BGIOSGA006344, BGIOSGA006827, BGIOSGA006838, BGIOSGA007125, BGIOSGA007750, BGIOSGA008004, BGIOSGA008429, BGIOSGA008496, BGIOSGA008605, BGIOSGA008811, BGIOSGA008953, BGIOSGA009088, BGIOSGA009237, BGIOSGA009360, BGIOSGA009798, BGIOSGA009855, BGIOSGA009861, BGIOSGA010196, BGIOSGA011089, BGIOSGA011314, BGIOSGA011381, BGIOSGA011698, BGIOSGA011781, BGIOSGA011871, BGIOSGA011938, BGIOSGA012272, BGIOSGA012476, BGIOSGA012546, BGIOSGA013429, BGIOSGA013431, BGIOSGA013440, BGIOSGA013491, BGIOSGA013499, BGIOSGA013672, BGIOSGA013713, BGIOSGA013766, BGIOSGA013852, BGIOSGA013889, BGIOSGA013925, BGIOSGA014036, BGIOSGA014119, BGIOSGA014158, BGIOSGA014179, BGIOSGA014316, BGIOSGA015185, BGIOSGA015875, BGIOSGA016467, BGIOSGA016551, BGIOSGA017249, BGIOSGA017330, BGIOSGA017430, BGIOSGA017490, BGIOSGA017503, BGIOSGA017578, BGIOSGA017706, BGIOSGA018623, BGIOSGA018719, BGIOSGA018793, BGIOSGA019432, BGIOSGA020099, BGIOSGA020188, BGIOSGA020250, BGIOSGA020285, BGIOSGA020357, BGIOSGA020506, BGIOSGA020682, BGIOSGA021834, BGIOSGA021835, BGIOSGA022020, BGIOSGA022107, BGIOSGA022349, BGIOSGA022468, BGIOSGA022586, BGIOSGA022592, BGIOSGA022685, BGIOSGA022686, BGIOSGA022834, BGIOSGA022914, BGIOSGA023490, BGIOSGA023751, BGIOSGA024253, BGIOSGA024424, BGIOSGA024502, BGIOSGA024540, BGIOSGA024961, BGIOSGA025137, BGIOSGA025426, BGIOSGA025615, BGIOSGA026426, BGIOSGA026650, BGIOSGA026705, BGIOSGA026944, BGIOSGA027135, BGIOSGA027569, BGIOSGA027639, BGIOSGA027795, BGIOSGA027858, BGIOSGA028033, BGIOSGA028103, BGIOSGA028122, BGIOSGA028862, BGIOSGA028923, BGIOSGA029051, BGIOSGA029541, BGIOSGA030025, BGIOSGA030026, BGIOSGA030039, BGIOSGA030183, BGIOSGA030440, BGIOSGA030843, BGIOSGA030958, BGIOSGA031176, BGIOSGA031750, BGIOSGA032204, BGIOSGA033011, BGIOSGA033127, BGIOSGA033142, BGIOSGA033248, BGIOSGA033386, BGIOSGA033481, BGIOSGA033916, BGIOSGA034546, BGIOSGA034612, BGIOSGA035021, BGIOSGA035511, BGIOSGA035823, BGIOSGA035890, BGIOSGA036072, BGIOSGA036199, BGIOSGA036456, BGIOSGA037140, BGIOSGA037371, BGIOSGA037504, BGIOSGA037772, BGIOSGA037848, BGIOSGA040463, BZR1, Ehd2, GAM1, HDR1, IAA13, IAA4, IAA5, ILI1, MADS1, MADS56, OSK4, OsI_006296, OsI_021017, PP2A1, PP2A4, RGBB, WAXY